Organism: Rattus norvegicus

Ligands in cell-cell communication lists:
Cthrc1 (Collagen triple helix repeat-containing protein 1): listed by ConnectomeDB2025; inferred from the human pair; PMID 18606138
Smoc2: listed by ConnectomeDB2025; inferred from the human pair; PMID 30594556
Wnt1: listed by ConnectomeDB2025; inferred from the human pair; PMID 24873871
Wnt10b: listed by ConnectomeDB2025; inferred from the human pair; PMID 24873871, 30594556, 33497493
Wnt11: listed by ConnectomeDB2025; inferred from the human pair; PMID 29717114
Wnt2: listed by ConnectomeDB2025; inferred from the human pair; PMID 24873871
Wnt2b: listed by ConnectomeDB2025; inferred from the human pair; PMID 39229119
Wnt3a: listed by ConnectomeDB2025; inferred from the human pair; PMID 21128903, 21665003, 24873871, 30594556
Wnt4 (Protein Wnt-4): listed by ConnectomeDB2025; inferred from the human pair; PMID 15265686, 21541287, 24873871, 31216173
Wnt5a (Protein Wnt-5a): listed by ConnectomeDB2025; inferred from the human pair; PMID 21665003, 24873871, 39174501
Wnt7a: listed by ConnectomeDB2025; inferred from the human pair; PMID 24873871
Wnt9b: listed by ConnectomeDB2025; inferred from the human pair; PMID 24873871

Receptor: Fzd6